Organism: Callithrix jacchus

Receptors in cell-cell communication lists:
- [this ligand]: listed by ConnectomeDB2025; inferred from the human pair; PMID 25171406

Ligand: PCDHB10